D-gluconate degradation in Peltaster fructicola

Class: Carbohydrate acid metabolism. Proteins placed by automatic annotation (unreviewed entries).

Member: gluconokinase (EC 2.7.1.12). Genes: AMS68_007218 (A0A6H0Y453)
  D-gluconate + ATP = 6-phospho-D-gluconate + ADP + H(+) [RHEA:19433]
